Mgat5b
Organism: Mus musculus (translated from human by orthology)
Identifier: Q765H6
Protein name: Alpha-1,6-mannosylglycoprotein 6-beta-N-acetylglucosaminyltransferase B

Regulation collected from pathway and interaction resources:
Neurod1 (Neurogenic differentiation factor 1) induces transcription of Mgat5b [ExTRI, SIGNOR; PMID 21771782, 24619417]
Ctcf (Transcriptional repressor CTCF) induces transcription of Mgat5b [ENCODE-proximal, ExTRI, HOCOMOCO, JASPAR, PAZAR, SIGNOR, DoRothEA confidence C; PMID 21771782]
Transcription factors without a cited paper, each regulates transcription of Mgat5b: Ets1 [PAZAR, RegNetwork, TRED, DoRothEA confidence A]; Etv4 [HOCOMOCO, RegNetwork, TRED, DoRothEA confidence C]